Organism: Arabidopsis thaliana
Source: MapMan bin assignment (PLAZA 5.0)

Genes assigned to this bin (1):
- PUX1 (plant UBX domain-containing protein 1)

MapMan bin: Protein homeostasis > ubiquitin-proteasome system > membrane-associated protein degradation > ER-associated protein degradation (ERAD) > substrate extraction > substrate-to-CDC48 bridging factor (PUX1)
Identifier: 19.2.4.2.2.1
Parent bin: Protein homeostasis > ubiquitin-proteasome system > membrane-associated protein degradation > ER-associated protein degradation (ERAD) > substrate extraction
